Coenzyme A biosynthesis in Actinomadura harenae

Class: Cofactor biosynthesis. Proteins placed by automatic annotation (unreviewed entries).

Sub-pathway: CoA from (R)-pantothenate
Step 1 of 5: pantothenate kinase (EC 2.7.1.33). Genes: coaA (EBO15_10860, A0A3M2M911), coaX (EBO15_10575, A0A3M2MDS3)
  (R)-pantothenate + ATP = (R)-4'-phosphopantothenate + ADP + H(+) [RHEA:16373]
Step 3 of 5: phosphopantothenoylcysteine decarboxylase (EC 4.1.1.36); phosphopantothenate--cysteine ligase (CTP) (EC 6.3.2.5). Genes: coaBC (EBO15_32070, A0A3M2LRD1)
  N-[(R)-4-phosphopantothenoyl]-L-cysteine + H(+) = (R)-4'-phosphopantetheine + CO2 [RHEA:16793]
  (R)-4'-phosphopantothenate + L-cysteine + CTP = N-[(R)-4-phosphopantothenoyl]-L-cysteine + CMP + diphosphate + H(+) [RHEA:19397]
Step 4 of 5: pantetheine-phosphate adenylyltransferase (EC 2.7.7.3). Genes: coaD (EBO15_05905, A0A3M2MCZ5)
  (R)-4'-phosphopantetheine + ATP + H(+) = 3'-dephospho-CoA + diphosphate [RHEA:19801]
Step 5 of 5: dephospho-CoA kinase (EC 2.7.1.24). Genes: coaE (EBO15_41895, A0A3M2L550)
  3'-dephospho-CoA + ATP = ADP + CoA + H(+) [RHEA:18245]
